MMP2-MMP14

Organism: Rattus norvegicus

Regulation:
MMP2-MMP14 activates (+) Proheparin-binding EGF-like growth factor

Subunits:
Matrix metalloproteinase-14 (Mmp14, UniProt Q6IN06), EC 3.4.24.80. Endopeptidase that degrades various components of the extracellular matrix such as collagen. Activates progelatinase A. Essential for pericellular collagenolysis and modeling of skeletal and extraskeletal connective tissues during development. May be involved in actin cytoskeleton reorganization by cleaving PTK7. Acts as a positive regulator of cell growth and migration via activation of MMP15 in association with pro-MMP2. Involved in the formation of the fibrovascular tissues in association with pro-MMP2. Cleaves ADGRB1 to release vasculostatin-40 which inhibits angiogenesis.
72 kDa type IV collagenase (Mmp2, UniProt Q6GMM9), EC 3.4.24.24. Ubiquitinous metalloproteinase that is involved in diverse functions such as remodeling of the vasculature, angiogenesis, tissue repair, tumor invasion, inflammation, and atherosclerotic plaque rupture. As well as degrading extracellular matrix proteins, can also act on several nonmatrix proteins such as big endothelial 1 and beta-type CGRP promoting vasoconstriction. Also cleaves KISS at a Gly-|-Leu bond. Appears to have a role in myocardial cell death pathways. Contributes to myocardial oxidative stress by regulating the activity of GSK3beta. Cleaves GSK3beta in vitro. Involved in the formation of the fibrovascular tissues (By similarity).